Pathway: Oxidative phosphorylation - Cynoglossus semilaevis (tongue sole)
KEGG pathway csem00190
Organism: Cynoglossus semilaevis (tongue sole) (Eukaryotes > Animals > Fishes > other Teleostei)
Projected from a reference pathway through KEGG orthologs, so not all of it need apply to this organism.
Class: Metabolism > Energy metabolism

[Reactions]
* Succinate + Quinone => Fumarate + Hydroquinone. Quinone + Succinate <=> Hydroquinone + Fumarate (R02164, EC 1.3.5.1). Catalysed by succinate dehydrogenase (ubiquinone) flavoprotein subunit: sdha (103388781); succinate dehydrogenase (ubiquinone) iron-sulfur subunit: sdhb (103385849); succinate dehydrogenase (ubiquinone) cytochrome b560 subunit: sdhc (103396778); succinate dehydrogenase (ubiquinone) membrane anchor subunit: sdhdb (103377767).
* Ubiquinone + NADH + H+ => Ubiquinol + NAD+. Ubiquinone + NADH + H+ + 4 H+ <=> Ubiquinol + NAD+ + 4 H+ (R11945, EC 7.1.1.2). Catalysed by NADH-ubiquinone oxidoreductase chain 1: ND1 (7996493); NADH-ubiquinone oxidoreductase chain 2: ND2 (7996492); NADH-ubiquinone oxidoreductase chain 3: ND3 (7996486); NADH-ubiquinone oxidoreductase chain 4: ND4 (7996488); NADH-ubiquinone oxidoreductase chain 4L: ND4L (7996487); NADH-ubiquinone oxidoreductase chain 5: ND5 (7996489); NADH-ubiquinone oxidoreductase chain 6: ND6 (7996490); NADH dehydrogenase (ubiquinone) Fe-S protein 1: ndufs1 (103389332); NADH dehydrogenase (ubiquinone) Fe-S protein 2: ndufs2 (103391268); NADH dehydrogenase (ubiquinone) Fe-S protein 3: ndufs3 (103398459); NADH dehydrogenase (ubiquinone) Fe-S protein 7: ndufs7 (103395926); NADH dehydrogenase (ubiquinone) Fe-S protein 8: ndufs8a (103384311); NADH dehydrogenase (ubiquinone) flavoprotein 1: ndufv1 (103394166); NADH dehydrogenase (ubiquinone) flavoprotein 2: ndufv2 (103396536).
* Ubiquinone + Succinate <=> Ubiquinol + Fumarate (R13223, EC 1.3.5.1). Catalysed by succinate dehydrogenase (ubiquinone) flavoprotein subunit: sdha; succinate dehydrogenase (ubiquinone) iron-sulfur subunit: sdhb.

[Other genes on the map]
* uqcrfs1 (103379188): LOW QUALITY PROTEIN: cytochrome b-c1 complex subunit Rieske, mitochondrial-like [K00411; EC 7.1.1.8]
* 103379190: cytochrome b-c1 complex subunit Rieske, mitochondrial-like [K00411; EC 7.1.1.8]
* 103380415: LOW QUALITY PROTEIN: cytochrome b-c1 complex subunit Rieske, mitochondrial [K00411; EC 7.1.1.8]
* CYTB (7996491): cytochrome b [K00412]
* cyc1 (103386847): ubiquinol-cytochrome c reductase cytochrome c1 subunit [K00413]
* uqcrc1 (103386173): cytochrome b-c1 complex subunit 1, mitochondrial [K00414]
* uqcrc2b (103382355): cytochrome b-c1 complex subunit 2, mitochondrial [K00415]
* uqcrc2a (103393044): cytochrome b-c1 complex subunit 2, mitochondrial-like [K00415]
* uqcrb (103394423): ubiquinol-cytochrome c reductase subunit 7 [K00417]
* uqcrq (103391219): ubiquinol-cytochrome c reductase subunit 8 [K00418]
* uqcr10 (103390129): ubiquinol-cytochrome c reductase subunit 9 [K00419]
* uqcr11 (103395942): ubiquinol-cytochrome c reductase subunit 10 [K00420]
* ATP8 (7996483): ATP synthase F0 subunit 8 [K02125]
* ATP6 (7996484): ATP synthase F0 subunit 6 [K02126]
* atp5pb (103385065): F-type H+-transporting ATPase subunit b [K02127]
* 103378844: F-type H+-transporting ATPase subunit c [K02128]
* atp5mc3a (103391863): F-type H+-transporting ATPase subunit c [K02128]
* atp5mc1 (103393548): F-type H+-transporting ATPase subunit c [K02128]
* atp5mf (103393308): F-type H+-transporting ATPase subunit f [K02130]
* atp5pf (103389864): F-type H+-transporting ATPase subunit 6 [K02131]
* atp5f1a (103390430): ATP synthase subunit alpha, mitochondrial [K02132]
* 103392222: ATP synthase subunit beta, mitochondrial-like [K02133; EC 7.1.2.2]
* atp5f1d (103399908): F-type H+-transporting ATPase subunit delta [K02134]
* atp5f1e (103384524): F-type H+-transporting ATPase subunit epsilon [K02135]
* atp5f1c (103383096): F-type H+-transporting ATPase subunit gamma [K02136]
* atp5po (103391207): F-type H+-transporting ATPase subunit O [K02137]
* atp5pd (103384114): F-type H+-transporting ATPase subunit d [K02138]
* atp5mg (103395197): F-type H+-transporting ATPase subunit g [K02140]
* atp6v1h (103396412): V-type proton ATPase subunit H isoform X1 [K02144]
* atp6v1ab (103377240): V-type proton ATPase catalytic subunit A [K02145; EC 7.1.2.2]
* 103395476: V-type proton ATPase catalytic subunit A-like [K02145; EC 7.1.2.2]
* atp6v0d1 (103398487): V-type proton ATPase subunit d 1 [K02146]
* atp6v1b2a (103387792): V-type proton ATPase subunit B, brain isoform-like [K02147]
* atp6v1b2b (103389142): V-type proton ATPase subunit B, brain isoform [K02147]
* 103384428: V-type proton ATPase subunit C 1-B-like [K02148]
* atp6v1c1a (103388637): V-type proton ATPase subunit C 1 [K02148]
* atp6v1c1b (103394440): V-type proton ATPase subunit C 1-A-like [K02148]
* atp6v1d (103381168): V-type proton ATPase subunit D [K02149]
* atp6v1e1a (103380037): V-type proton ATPase subunit E 1-like [K02150]
* atp6v1e1b (103382684): V-type proton ATPase subunit E 1-like [K02150]
* atp6v1f (103382591): V-type proton ATPase subunit F [K02151]
* atp6v1g1 (103390364): V-type proton ATPase subunit G 1 [K02152]
* atp6v0e2 (103383197): V-type proton ATPase subunit e 2-like [K02153]
* atp6v0e1 (103391409): V-type proton ATPase subunit e 1-like [K02153]
* atp6v0a1b (103381661): V-type proton ATPase 116 kDa subunit a-like isoform X1 [K02154]
* atp6v0a2a (103390475): V-type proton ATPase 116 kDa subunit a-like [K02154]
* tcirg1b (103390970): V-type proton ATPase 116 kDa subunit a [K02154]
* atp6v0a1a (103393166): V-type proton ATPase 116 kDa subunit a-like isoform X1 [K02154]
* atp6v0a2b (103398615): LOW QUALITY PROTEIN: V-type proton ATPase 116 kDa subunit a [K02154]
* atp6v0cb (103381986): V-type proton ATPase 16 kDa proteolipid subunit-like [K02155]
* 103393222: V-type proton ATPase 16 kDa proteolipid subunit [K02155]
* COX1 (7996481): cytochrome c oxidase subunit I [K02256; EC 7.1.1.9]
* cox10 (103381808): protoheme IX farnesyltransferase, mitochondrial [K02257; EC 2.5.1.141]
* cox11 (103382260): cytochrome c oxidase assembly protein COX11, mitochondrial [K02258]
* cox15 (103387386): cytochrome c oxidase assembly protein COX15 homolog isoform X1 [K02259; EC 1.17.99.9]
* cox17 (103391990): cytochrome c oxidase copper chaperone [K02260]
* COX2 (7996482): cytochrome c oxidase subunit II [K02261]
* COX3 (7996485): cytochrome c oxidase subunit III [K02262]
* 103379310: cytochrome c oxidase subunit 5A, mitochondrial [K02264]
* cox5aa (103380452): cytochrome c oxidase subunit 5A, mitochondrial-like [K02264]
* 103389631: cytochrome c oxidase subunit 5B, mitochondrial-like [K02265]
* cox6b2 (103387816): cytochrome c oxidase subunit 6B1 [K02267]
* cox6c (103386791): cytochrome c oxidase subunit 6c [K02268]
* cox7a2b (103381313): cytochrome c oxidase subunit 7A2, mitochondrial [K02270]
* cox7b (103394928): cytochrome c oxidase subunit 7b [K02271]
* cox7c (103398908): cytochrome c oxidase subunit 7c [K02272]
* 103387892: cytochrome c oxidase subunit 8 [K02273]
* atp6v0b (103396365): V-type proton ATPase 21 kDa proteolipid subunit [K03661]
* atp6ap1a (103384534): V-type proton ATPase subunit S1 [K03662]
* atp6ap1b (103385173): V-type proton ATPase subunit S1-like [K03662]
* ndufs4 (103397738): NADH dehydrogenase (ubiquinone) Fe-S protein 4 [K03937]
* ndufs5 (103393885): NADH dehydrogenase (ubiquinone) Fe-S protein 5 [K03938]
* ndufs6 (103394102): NADH dehydrogenase (ubiquinone) Fe-S protein 6 [K03939]
* ndufv3 (103391488): NADH dehydrogenase (ubiquinone) flavoprotein 3 [K03944]
* ndufa1 (103390559): NADH dehydrogenase (ubiquinone) 1 alpha subcomplex subunit 1 [K03945]
* ndufa2 (103395596): NADH dehydrogenase (ubiquinone) 1 alpha subcomplex subunit 2 [K03946]
* ndufa3 (103388262): NADH dehydrogenase (ubiquinone) 1 alpha subcomplex subunit 3 [K03947]
* ndufa5 (103382432): NADH dehydrogenase (ubiquinone) 1 alpha subcomplex subunit 5 [K03949]
* ndufa6 (103393367): NADH dehydrogenase (ubiquinone) 1 alpha subcomplex subunit 6 [K03950]
* ndufa7 (103395710): NADH dehydrogenase (ubiquinone) 1 alpha subcomplex subunit 7 [K03951]
* ndufa8 (103389118): NADH dehydrogenase (ubiquinone) 1 alpha subcomplex subunit 8 [K03952]
* ndufa9a (103379432): NADH dehydrogenase (ubiquinone) 1 alpha subcomplex subunit 9 [K03953]
* ndufa10 (103391746): NADH dehydrogenase (ubiquinone) 1 alpha subcomplex subunit 10 [K03954]
* ndufab1b (103393238): NADH dehydrogenase (ubiquinone) 1 alpha/beta subcomplex 1, acyl-carrier protein [K03955]
* ndufa11 (103396648): NADH dehydrogenase (ubiquinone) 1 alpha subcomplex subunit 11 [K03956]
* ndufb1 (103381233): NADH dehydrogenase (ubiquinone) 1 beta subcomplex subunit 1 [K03957]
* ndufb2 (103382717): NADH dehydrogenase (ubiquinone) 1 beta subcomplex subunit 2 [K03958]
* ndufb3 (103396233): NADH dehydrogenase (ubiquinone) 1 beta subcomplex subunit 3 [K03959]
* ndufb4 (103376974): NADH dehydrogenase (ubiquinone) 1 beta subcomplex subunit 4 [K03960]
* ndufb5 (103393039): NADH dehydrogenase (ubiquinone) 1 beta subcomplex subunit 5 [K03961]
* ndufb6 (103383531): NADH dehydrogenase (ubiquinone) 1 beta subcomplex subunit 6 [K03962]
* ndufb7 (103383918): NADH dehydrogenase (ubiquinone) 1 beta subcomplex subunit 7 [K03963]
* ndufb8 (103381933): NADH dehydrogenase (ubiquinone) 1 beta subcomplex subunit 8 [K03964]
* ndufb9 (103393768): NADH dehydrogenase (ubiquinone) 1 beta subcomplex subunit 9 [K03965]
* ndufb10 (103393086): NADH dehydrogenase (ubiquinone) 1 beta subcomplex subunit 10 [K03966]
* ndufc2 (103378038): NADH dehydrogenase (ubiquinone) 1 subunit C2 [K03968]
* 103387743: cytochrome c isoform X2 [K08738]
* 103391581: cytochrome c [K08738]
* 103394258: cytochrome c-like [K08738]
* ndufb11 (103384857): NADH dehydrogenase (ubiquinone) 1 beta subcomplex subunit 11 [K11351]
* ndufa12 (103382609): NADH dehydrogenase (ubiquinone) 1 alpha subcomplex subunit 12 [K11352]
* ndufa13 (103395948): NADH dehydrogenase (ubiquinone) 1 alpha subcomplex subunit 13 [K11353]
* lhpp (103381965): phospholysine phosphohistidine inorganic pyrophosphate phosphatase [K11725; EC 3.6.1.1, 3.1.3.-]

[Modules complete in this genome]
* NADH:ubiquinone oxidoreductase, mitochondria (M00142)
* NADH dehydrogenase (ubiquinone) Fe-S protein/flavoprotein complex, mitochondria (M00143)
* Succinate dehydrogenase (ubiquinone) (M00148)
* Cytochrome bc1 complex respiratory unit (M00151)
* V-type ATPase, eukaryotes (M00160)
